Organism: Homo sapiens
Evidence: text mining, prediction, high-throughput screens or automatic expansion of pathway diagrams; not curated as such by hand

Text-mined or predicted regulation:
- AHR (Aryl hydrocarbon receptor) induces transcription of [this gene product] [ExTRI; PMID 24145128]
- HHEX (Hematopoietically-expressed homeobox protein HHEX) induces transcription of [this gene product] [ExTRI; PMID 22874537]
- KLF6 (Krueppel-like factor 6) induces transcription of [this gene product] [ExTRI; PMID 21799854]
- MTA3 (Metastasis-associated protein MTA3) induces transcription of [this gene product] [ExTRI; PMID 23510993]
- RUNX1 (Runt-related transcription factor 1) induces transcription of [this gene product] [ExTRI; PMID 22641217]
- SNAI1 (Zinc finger protein SNAI1) induces transcription of [this gene product] [ExTRI; PMID 23510993]
- SP1 (Transcription factor Sp1) induces transcription of [this gene product] [ExTRI; PMID 22745243]
- SSRP1 (FACT complex subunit SSRP1) induces transcription of [this gene product] [ExTRI; PMID 10648798]
- TFAP2A (Transcription factor AP-2-alpha) induces transcription of [this gene product] [ExTRI; PMID 22745243]
- Transcription factors without a cited paper, each regulates transcription of [this gene product]: VDR [PAZAR, DoRothEA confidence D]

Target: CTSG
Identifier: P08311
Protein name: Cathepsin G